A KEGG organism pathway
Organism: Macaca fascicularis (crab-eating macaque) (Eukaryotes > Animals > Mammals > Primates)
Derived from the reference map by orthology, which does not show that the pathway is active here.

[Reaction sequence 1 (genes listed for only part of it)]
1. L-Methionine => S-Adenosyl-L-methionine. Orthophosphate + Diphosphate + S-Adenosyl-L-methionine <=> ATP + L-Methionine + H2O (R00177, EC 2.5.1.6). Catalysed by S-adenosylmethionine synthetase: MAT2A (101865874), MAT1A (102145367), MAT2B (102146698).
2. S-Adenosyl-L-methionine => S-Adenosylmethioninamine. S-Adenosyl-L-methionine + H+ <=> S-Adenosylmethioninamine + CO2 (R00178, EC 4.1.1.50). Catalysed by S-adenosylmethionine decarboxylase: AMD1 (101926607).
3. S-Adenosylmethioninamine => 5'-Methylthioadenosine. S-Adenosylmethioninamine + Putrescine <=> 5'-Methylthioadenosine + Spermidine (R01920, EC 2.5.1.16). Catalysed by spermidine synthase: SRM (102129512).
4. 5'-Methylthioadenosine => 5-Methylthio-D-ribose. Reaction R01401. No gene is listed for this step.
5. 5-Methylthio-D-ribose => S-Methyl-5-thio-D-ribose 1-phosphate. Reaction R04143. No gene is listed for this step.
  Alternative to steps 4-5: 5'-Methylthioadenosine => S-Methyl-5-thio-D-ribose 1-phosphate. 5'-Methylthioadenosine + Orthophosphate <=> Adenine + S-Methyl-5-thio-D-ribose 1-phosphate (R01402, EC 2.4.2.28). Catalysed by 5'-methylthioadenosine phosphorylase: MTAP (102138671); purine-nucleoside/S-methyl-5'-thioadenosine phosphorylase / adenosine deaminase: LACC1 (102143846).
6. S-Methyl-5-thio-D-ribose 1-phosphate <=> S-Methyl-5-thio-D-ribulose 1-phosphate (R04420, EC 5.3.1.23). Catalysed by methylthioribose-1-phosphate isomerase: MRI1 (102132125).
7. S-Methyl-5-thio-D-ribulose 1-phosphate => 2,3-Diketo-5-methylthiopentyl-1-phosphate. S-Methyl-5-thio-D-ribulose 1-phosphate <=> 2,3-Diketo-5-methylthiopentyl-1-phosphate + H2O (R07392, EC 4.2.1.109). Catalysed by methylthioribulose-1-phosphate dehydratase: APIP (102140281).
8. 2,3-Diketo-5-methylthiopentyl-1-phosphate => 2-Hydroxy-3-keto-5-methylthiopentenyl-1-phosphate. Reaction R07393. No gene is listed for this step.
9. 2-Hydroxy-3-keto-5-methylthiopentenyl-1-phosphate => 1,2-Dihydroxy-5-(methylthio)pent-1-en-3-one. Reaction R07394. No gene is listed for this step.
  Alternative to steps 8-9: 2,3-Diketo-5-methylthiopentyl-1-phosphate => 1,2-Dihydroxy-5-(methylthio)pent-1-en-3-one. 2,3-Diketo-5-methylthiopentyl-1-phosphate + H2O <=> 1,2-Dihydroxy-5-(methylthio)pent-1-en-3-one + Orthophosphate (R07395, EC 3.1.3.77). Catalysed by enolase-phosphatase E1: 102133226, ENOPH1 (123573572).
10. 1,2-Dihydroxy-5-(methylthio)pent-1-en-3-one => 4-Methylthio-2-oxobutanoic acid. 1,2-Dihydroxy-5-(methylthio)pent-1-en-3-one + Oxygen <=> 4-Methylthio-2-oxobutanoic acid + Formate (R07364, EC 1.13.11.54). Catalysed by 1,2-dihydroxy-3-keto-5-methylthiopentene dioxygenase: ADI1 (102141197).
11. 4-Methylthio-2-oxobutanoic acid => L-Methionine. 4-Methylthio-2-oxobutanoic acid + L-Glutamate <=> L-Methionine + 2-Oxoglutarate (R07396, EC 2.6.1.5). Catalysed by tyrosine aminotransferase: TAT (102144775).

[Reaction sequence 2]
1. L-Methionine => S-Adenosyl-L-methionine. Reaction R00177 (MAT2A, MAT1A, MAT2B), as in step 1 of reaction sequence 1.
2. S-Adenosyl-L-methionine => S-Adenosyl-L-homocysteine. S-Adenosyl-L-methionine + DNA cytosine <=> S-Adenosyl-L-homocysteine + 5-Methylcytosine in DNA (R04858, EC 2.1.1.37). Catalysed by DNA (cytosine-5)-methyltransferase 1: DNMT1 (101866610); DNA (cytosine-5)-methyltransferase 3: DNMT3A (102123287); DNA (cytosine-5)-methyltransferase 3B: DNMT3B (102129422).
3. S-Adenosyl-L-homocysteine => L-Homocysteine. S-Adenosyl-L-homocysteine + H2O <=> Adenosine + L-Homocysteine (R00192, EC 3.13.2.1). Catalysed by adenosylhomocysteinase: AHCY (101865247), AHCYL2 (101866727), AHCYL1 (101926844), 102142564, 135969674.
4. L-Serine + L-Homocysteine => L-Cystathionine. L-Serine + L-Homocysteine <=> L-Cystathionine + H2O (R01290, EC 4.2.1.22). Catalysed by cystathionine beta-synthase: CBS (102115084).

[Further reactions]
  L-Cystathionine => L-Homocysteine. L-Cystathionine + H2O <=> L-Homocysteine + Ammonia + Pyruvate (R01286, EC 4.4.1.13). Catalysed by kynurenine---oxoglutarate transaminase / cysteine-S-conjugate beta-lyase / glutamine---phenylpyruvate transaminase: KYAT3 (101925086), KYAT1 (102142392).
  L-Homocysteine => L-Methionine. 5-Methyltetrahydrofolate + L-Homocysteine <=> Tetrahydrofolate + L-Methionine (R00946, EC 2.1.1.13). Catalysed by 5-methyltetrahydrofolate--homocysteine methyltransferase: MTR (102134491).
  L-Cystathionine <=> L-Cysteine. L-Cystathionine + H2O <=> L-Cysteine + Ammonia + 2-Oxobutanoate (R01001, EC 4.4.1.1). Catalysed by cystathionine gamma-lyase: CTH (102117863).
  4-Methylthio-2-oxobutanoic acid => L-Methionine. L-Methionine + H2O + Oxygen <=> 4-Methylthio-2-oxobutanoic acid + Ammonia + Hydrogen peroxide (R00648, EC 1.4.3.2). Catalysed by L-amino-acid oxidase: IL4I1 (102115096).
  S-Adenosyl-L-methionine => S-Adenosyl-L-homocysteine. S-Adenosyl-L-methionine + Glycine <=> S-Adenosyl-L-homocysteine + Sarcosine (R00367, EC 2.1.1.20). Catalysed by glycine N-methyltransferase: GNMT (102133929).
  S-Adenosylmethioninamine => 5'-Methylthioadenosine. S-Adenosylmethioninamine + Spermidine <=> 5'-Methylthioadenosine + Spermine (R02869, EC 2.5.1.22). Catalysed by spermine synthase: SMS (102139114).
  1,2-Dihydroxy-5-(methylthio)pent-1-en-3-one => 3-(Methylthio)propanoate. 1,2-Dihydroxy-5-(methylthio)pent-1-en-3-one + Oxygen <=> 3-(Methylthio)propanoate + Formate + CO (R07363, EC 1.13.11.53). Catalysed by 1,2-dihydroxy-3-keto-5-methylthiopentene dioxygenase: ADI1.
  L-Homocysteine => L-Methionine. Betaine + L-Homocysteine <=> N,N-Dimethylglycine + L-Methionine (R02821, EC 2.1.1.5). Catalysed by betaine-homocysteine S-methyltransferase: BHMT (102117049).
  L-Homocysteine => L-Methionine. S-Methyl-L-methionine + L-Homocysteine <=> 2 L-Methionine (R11063, EC 2.1.1.10). Catalysed by homocysteine S-methyltransferase: BHMT2 (102117387).
  2-Oxobutanoate <=> (S)-2-Aminobutanoate. (S)-2-Aminobutanoate + 2-Oxoglutarate <=> 2-Oxobutanoate + L-Glutamate (R10991, EC 2.6.1.42). Catalysed by branched-chain amino acid aminotransferase: BCAT2 (101867047), BCAT1 (102130337).
  (S)-2-Aminobutanoate => gamma-L-Glutamyl-L-2-aminobutyrate. ATP + L-Glutamate + (S)-2-Aminobutanoate <=> ADP + Orthophosphate + gamma-L-Glutamyl-L-2-aminobutyrate (R10993, EC 6.3.2.2). Catalysed by glutamate---cysteine ligase catalytic subunit: GCLC (102138491); glutamate---cysteine ligase regulatory subunit: GCLM (101866849).
  gamma-L-Glutamyl-L-2-aminobutyrate => Ophthalmate. ATP + gamma-L-Glutamyl-L-2-aminobutyrate + Glycine <=> ADP + Orthophosphate + Ophthalmate (R10994, EC 6.3.2.3). Catalysed by glutathione synthase: GSS (101866287).
  2-Oxobutanoate <=> (S)-2-Aminobutanoate. L-Alanine + 2-Oxobutanoate <=> Pyruvate + (S)-2-Aminobutanoate (R10992, EC 2.6.1.44). Catalysed by alanine-glyoxylate transaminase / (R)-3-amino-2-methylpropionate-pyruvate transaminase: AGXT2 (102140666).
  L-Cysteine <=> Pyruvate. L-Cysteine + H2O <=> Hydrogen sulfide + Pyruvate + Ammonia (R00782, EC 4.4.1.1, 4.4.1.13). Catalysed by kynurenine---oxoglutarate transaminase / cysteine-S-conjugate beta-lyase / glutamine---phenylpyruvate transaminase: KYAT3, KYAT1; cystathionine gamma-lyase: CTH.
  L-Cysteine => 3-Sulfino-L-alanine. L-Cysteine + Oxygen <=> 3-Sulfino-L-alanine (R00893, EC 1.13.11.20). Catalysed by cysteine dioxygenase: CDO1 (101866783).
  3-Sulfino-L-alanine => 3-Sulfinylpyruvate. 3-Sulfino-L-alanine + 2-Oxoglutarate <=> 3-Sulfinylpyruvate + L-Glutamate (R02619, EC 2.6.1.1). Catalysed by aspartate aminotransferase, cytoplasmic: GOT1 (101865666), GOT1L1 (102142672); aspartate aminotransferase, mitochondrial: GOT2 (101867025).
  Mercaptopyruvate => 3-Mercaptolactate. 3-Mercaptolactate + NAD+ <=> Mercaptopyruvate + NADH + H+ (R03104, EC 1.1.1.27). Catalysed by L-lactate dehydrogenase: LDHA (101867330), LDHC (101925242), LDHB (101925612), LDHAL6B (101926834), 102117828, 102118498, 102119787, 102126940, LDHAL6A (102134594).
  Mercaptopyruvate => Pyruvate. Mercaptopyruvate + Thioredoxin <=> Hydrogen sulfide + Pyruvate + Thioredoxin disulfide (R03105, EC 2.8.1.2). Catalysed by thiosulfate/3-mercaptopyruvate sulfurtransferase: TST (101926196), MPST (107130957).
  L-Cysteine <=> Mercaptopyruvate. L-Cysteine + 2-Oxoglutarate <=> Mercaptopyruvate + Glutamate (R00896, EC 2.6.1.1). Catalysed by aspartate aminotransferase, cytoplasmic: GOT1, GOT1L1; aspartate aminotransferase, mitochondrial: GOT2.
  L-Cysteate <=> 3-Sulfopyruvate. L-Cysteate + 2-Oxoglutarate <=> 3-Sulfopyruvate + L-Glutamate (R02433, EC 2.6.1.1). Catalysed by aspartate aminotransferase, cytoplasmic: GOT1, GOT1L1; aspartate aminotransferase, mitochondrial: GOT2.
  L-Cystine => Thiocysteine. L-Cystine + H2O <=> Pyruvate + Ammonia + Thiocysteine (R02408, EC 4.4.1.1, 4.4.1.13). Catalysed by kynurenine---oxoglutarate transaminase / cysteine-S-conjugate beta-lyase / glutamine---phenylpyruvate transaminase: KYAT3, KYAT1; cystathionine gamma-lyase: CTH.
  L-Serine => Dehydroalanine. L-Serine <=> Dehydroalanine + H2O (R00590, EC 4.3.1.17). Catalysed by L-serine/L-threonine ammonia-lyase: SDS (102139627), SDSL (102140240).
  O-Phospho-L-serine <=> 3-Phosphonooxypyruvate. O-Phospho-L-serine + 2-Oxoglutarate <=> 3-Phosphonooxypyruvate + L-Glutamate (R04173, EC 2.6.1.52). Catalysed by phosphoserine aminotransferase: PSAT1 (101925819).
  3-Phosphonooxypyruvate <=> 3-Phospho-D-glycerate. 3-Phospho-D-glycerate + NAD+ <=> 3-Phosphonooxypyruvate + NADH + H+ (R01513, EC 1.1.1.95). Catalysed by D-3-phosphoglycerate dehydrogenase / 2-oxoglutarate reductase: PHGDH (102128351).
  (2R)-3-Sulfolactate <=> 3-Sulfopyruvate. (2R)-3-Sulfolactate + NAD+ <=> 3-Sulfopyruvate + NADH + H+ (R07136, EC 1.1.1.37). Catalysed by malate dehydrogenase: MDH1 (101865736); malate dehydrogenase: MDH2 (101867276).

[Compounds on the reference map, across all species]
S-Adenosyl-L-methionine; S-Adenosyl-L-homocysteine; Pyruvate; L-Alanine; L-Aspartate; Glutathione; Sulfate; L-Serine; L-Methionine; Sulfite; L-Cysteine; 2-Oxobutanoate; L-Homocysteine; 5'-Methylthioadenosine; 3-Phospho-D-glycerate; L-Homoserine; Hydrogen sulfide; Methanethiol; L-Aspartate 4-semialdehyde; L-Cystine; L-Cysteate; 3-Sulfino-L-alanine; D-Cysteine; Mercaptopyruvate; O-Acetyl-L-serine; O-Phospho-L-serine; O-Acetyl-L-homoserine; O-Phospho-L-homoserine; O-Succinyl-L-homoserine; S-Adenosylmethioninamine; 4-Methylthio-2-oxobutanoic acid; 1-Aminocyclopropane-1-carboxylate; L-Homocystine; Thiocysteine; Dehydroalanine; L-Cystathionine; (S)-2-Aminobutanoate; L-Methionine S-oxide; 4-Phospho-L-aspartate; 5-Methylthio-D-ribose; N-Formylmethionine; 3-Phosphonooxypyruvate; S-Inosyl-L-homocysteine; S-Ribosyl-L-homocysteine; S-Methyl-5-thio-D-ribose 1-phosphate; S-Methyl-5-thio-D-ribulose 1-phosphate; Nicotianamine; Aminoacyl-L-methionine; S-Glutathionyl-L-cysteine; 3-Sulfinylpyruvate; 3-Sulfopyruvate; 3-Mercaptolactate; S-Sulfo-L-cysteine; Ethylene; 3-(Methylthio)propanoate; Sulfur dioxide; 1-Deoxy-D-xylulose 5-phosphate; HSO3-; (S)-3-Sulfolactate; (2R)-3-Sulfolactate; 1,2-Dihydroxy-5-(methylthio)pent-1-en-3-one; 2,3-Diketo-5-methylthiopentyl-1-phosphate; 2-Hydroxy-3-keto-5-methylthiopentenyl-1-phosphate; N-Acyl-L-homoserine lactone; 5'-S-Methyl-5'-thioinosine; gamma-L-Glutamyl-L-2-aminobutyrate; Ophthalmate; S-Methyl-1-thio-D-xylulose 5-phosphate

Name of this pathway: Cysteine and methionine metabolism - Macaca fascicularis (crab-eating macaque)
KEGG pathway mcf00270
Class: Metabolism > Amino acid metabolism

Cysteine and methionine are sulfur-containing amino acids. Cysteine is synthesized from serine through different pathways in different organism groups. In bacteria and plants, cysteine is converted from serine (via acetylserine) by transfer of hydrogen sulfide. In animals, methionine-derived homocysteine is used as sulfur source and its condensation product with serine (cystathionine) is converted to cysteine. Cysteine is metabolized to pyruvate in multiple routes. Methionine is an essential amino acid, which animals cannot synthesize. In bacteria and plants, methionine is synthesized from aspartate. S-Adenosylmethionine (SAM), synthesized from methionine and ATP, is a methyl group donor in many important transfer reactions including DNA methylation for regulation of gene expression. SAM may also be used to regenerate methionine in the methionine salvage pathway.

[Modules complete in this genome]
  Methionine degradation (M00035)
  Methionine salvage pathway (M00034)
  Cysteine biosynthesis, homocysteine + serine => cysteine (M00338)

[Related pathways]
  Glycolysis / Gluconeogenesis; Alanine, aspartate and glutamate metabolism; Glycine, serine and threonine metabolism; Valine, leucine and isoleucine biosynthesis; Taurine and hypotaurine metabolism; Glutathione metabolism; Pyruvate metabolism; Propanoate metabolism; Pantothenate and CoA biosynthesis; Terpenoid backbone biosynthesis; Sulfur metabolism

[References]
  Sekowska A et al. Bacterial variations on the methionine salvage pathway. BMC Microbiol 4:9 (2004) doi:10.1186/1471-2180-4-9
  Ashida H et al. A functional link between RuBisCO-like protein of Bacillus and photosynthetic RuBisCO. Science 302:286-90 (2003) doi:10.1126/science.1086997
  Sekowska A and Danchin A. The methionine salvage pathway in Bacillus subtilis. BMC Microbiol 2:8 (2002) doi:10.1186/1471-2180-2-8
  Berger BJ et al. Methionine regeneration and aminotransferases in Bacillus subtilis, Bacillus cereus, and Bacillus anthracis. J Bacteriol 185:2418-31 (2003) doi:10.1128/JB.185.8.2418-2431.2003
  Goyer A et al. Functional characterization of a methionine gamma-lyase in Arabidopsis and its implication in an alternative to the reverse trans-sulfuration pathway. Plant Cell Physiol 48:232-42 (2007) doi:10.1093/pcp/pcl055
  Rebeille F et al. Methionine catabolism in Arabidopsis cells is initiated by a gamma-cleavage process and leads to S-methylcysteine and isoleucine syntheses. Proc Natl Acad Sci U S A 103:15687-92 (2006) doi:10.1073/pnas.0606195103
  Pirkov I et al. A complete inventory of all enzymes in the eukaryotic methionine salvage pathway. FEBS J 275:4111-20 (2008) doi:10.1111/j.1742-4658.2008.06552.x
  Ashida H et al. Enzymatic characterization of 5-methylthioribulose-1-phosphate dehydratase of the methionine salvage pathway in Bacillus subtilis. Biosci Biotechnol Biochem 72:959-67 (2008) doi:10.1271/bbb.70651
  Kitabatake M et al. Cysteine biosynthesis pathway in the archaeon Methanosarcina barkeri encoded by acquired bacterial genes? J Bacteriol 182:143-5 (2000) doi:10.1128/JB.182.1.143-145.2000
  Mino K and Ishikawa K. Characterization of a novel thermostable O-acetylserine sulfhydrylase from Aeropyrum pernix K1. J Bacteriol 185:2277-84 (2003) doi:10.1128/JB.185.7.2277-2284.2003
  Tanabe S. Development of assay methods for endogenous inorganic sulfur compounds and sulfurtransferases and evaluation of the physiological functions of bound sulfur. Yakugaku Zasshi 128:881-900 (2008) doi:10.1248/yakushi.128.881
  Nishizuka Y et al. [Cellular Functions and Metabolic Maps] (In Japanese) Tokyo Kagaku Dojin (1997)
  Gutierrez JA et al. Transition state analogs of 5'-methylthioadenosine nucleosidase disrupt quorum sensing. Nat Chem Biol 5:251-7 (2009) doi:10.1038/nchembio.153
